UDP-alpha-D-glucuronate biosynthesis in Cognaticolwellia beringensis

Class: Nucleotide-sugar biosynthesis. Proteins placed by automatic annotation (unreviewed entries).

Sub-pathway: UDP-alpha-D-glucuronate from UDP-alpha-D-glucose
Step 1 of 1: UDP-glucose 6-dehydrogenase (EC 1.1.1.22). Genes: B5D82_01925 (A0A222G403)
  UDP-alpha-D-glucose + 2 NAD(+) + H2O = UDP-alpha-D-glucuronate + 2 NADH + 3 H(+) [RHEA:23596]
